Aminoacyl-tRNA biosynthesis - Geitlerinema sp. PCC 7407
KEGG pathway gei00970
Organism: Geitlerinema sp. PCC 7407 (Prokaryotes > Bacteria > Cyanobacteriota > Geitlerinema)
Projected from a reference pathway through KEGG orthologs, so not all of it need apply to this organism.
Only part of this genome's gene assignments is listed here.
Class: Genetic Information Processing > Translation

## Reactions
  L-Tyrosine => L-Tyrosyl-tRNA(Tyr). ATP + L-Tyrosine + tRNA(Tyr) <=> AMP + Diphosphate + L-Tyrosyl-tRNA(Tyr) (R02918, EC 6.1.1.1). Catalysed by tyrosyl-tRNA synthetase: GEI7407_3718.
  L-Alanine => L-Alanyl-tRNA. ATP + L-Alanine + tRNA(Ala) <=> AMP + Diphosphate + L-Alanyl-tRNA (R03038, EC 6.1.1.7). Catalysed by alanyl-tRNA synthetase: GEI7407_1077.
  L-Arginine => L-Arginyl-tRNA(Arg). ATP + L-Arginine + tRNA(Arg) <=> AMP + Diphosphate + L-Arginyl-tRNA(Arg) (R03646, EC 6.1.1.19). Catalysed by arginyl-tRNA synthetase: GEI7407_0211.
  L-Asparagine => L-Asparaginyl-tRNA(Asn). ATP + L-Asparagine + tRNA(Asn) <=> AMP + Diphosphate + L-Asparaginyl-tRNA(Asn) (R03648, EC 6.1.1.22). Catalysed by asparaginyl-tRNA synthetase: GEI7407_3724.
  L-Asparaginyl-tRNA(Asn) => L-Aspartyl-tRNA(Asn). L-Asparaginyl-tRNA(Asn) + L-Glutamate + Orthophosphate + ADP <=> L-Aspartyl-tRNA(Asn) + L-Glutamine + ATP + H2O (R04212, EC 6.3.5.6). Catalysed by aspartyl-tRNA(Asn)/glutamyl-tRNA(Gln) amidotransferase subunit A: GEI7407_3797; aspartyl-tRNA(Asn)/glutamyl-tRNA(Gln) amidotransferase subunit B: GEI7407_3639; aspartyl-tRNA(Asn)/glutamyl-tRNA(Gln) amidotransferase subunit C: GEI7407_1292.
  L-Cysteine => L-Cysteinyl-tRNA(Cys). ATP + L-Cysteine + tRNA(Cys) <=> AMP + Diphosphate + L-Cysteinyl-tRNA(Cys) (R03650, EC 6.1.1.16). Catalysed by cysteinyl-tRNA synthetase: GEI7407_1544.
  Glutaminyl-tRNA => L-Glutamyl-tRNA(Gln). Glutaminyl-tRNA + L-Glutamate + Orthophosphate + ADP <=> L-Glutamyl-tRNA(Gln) + L-Glutamine + ATP + H2O (R03905, EC 6.3.5.7). Catalysed by aspartyl-tRNA(Asn)/glutamyl-tRNA(Gln) amidotransferase subunit A: GEI7407_3797; aspartyl-tRNA(Asn)/glutamyl-tRNA(Gln) amidotransferase subunit B: GEI7407_3639; aspartyl-tRNA(Asn)/glutamyl-tRNA(Gln) amidotransferase subunit C: GEI7407_1292.
  Glycine => Glycyl-tRNA(Gly). ATP + Glycine + tRNA(Gly) <=> AMP + Diphosphate + Glycyl-tRNA(Gly) (R03654, EC 6.1.1.14). Catalysed by glycyl-tRNA synthetase alpha chain: GEI7407_0353; glycyl-tRNA synthetase beta chain: GEI7407_0613.
  L-Histidine => L-Histidyl-tRNA(His). ATP + L-Histidine + tRNA(His) <=> AMP + Diphosphate + L-Histidyl-tRNA(His) (R03655, EC 6.1.1.21). Catalysed by histidyl-tRNA synthetase: GEI7407_0331.
  L-Isoleucine => L-Isoleucyl-tRNA(Ile). ATP + L-Isoleucine + tRNA(Ile) <=> AMP + Diphosphate + L-Isoleucyl-tRNA(Ile) (R03656, EC 6.1.1.5). Catalysed by isoleucyl-tRNA synthetase: GEI7407_2864.
  L-Leucine => L-Leucyl-tRNA. ATP + L-Leucine + tRNA(Leu) <=> AMP + Diphosphate + L-Leucyl-tRNA (R03657, EC 6.1.1.4). Catalysed by leucyl-tRNA synthetase: GEI7407_0169.
  L-Lysine => L-Lysyl-tRNA. ATP + L-Lysine + tRNA(Lys) <=> AMP + Diphosphate + L-Lysyl-tRNA (R03658, EC 6.1.1.6). Catalysed by lysyl-tRNA synthetase, class II: GEI7407_3640.
  L-Methionine => L-Methionyl-tRNA. ATP + L-Methionine + tRNA(Met) <=> AMP + Diphosphate + L-Methionyl-tRNA (R03659, EC 6.1.1.10). Catalysed by methionyl-tRNA synthetase: GEI7407_0706.
  L-Phenylalanine => L-Phenylalanyl-tRNA(Phe). ATP + L-Phenylalanine + tRNA(Phe) <=> AMP + Diphosphate + L-Phenylalanyl-tRNA(Phe) (R03660, EC 6.1.1.20). Catalysed by phenylalanyl-tRNA synthetase alpha chain: GEI7407_3613; phenylalanyl-tRNA synthetase beta chain: GEI7407_2291.
  L-Proline => L-Prolyl-tRNA(Pro). ATP + L-Proline + tRNA(Pro) <=> AMP + Diphosphate + L-Prolyl-tRNA(Pro) (R03661, EC 6.1.1.15). Catalysed by prolyl-tRNA synthetase: GEI7407_0564.
  L-Serine => L-Seryl-tRNA(Ser). ATP + L-Serine + tRNA(Ser) <=> AMP + Diphosphate + L-Seryl-tRNA(Ser) (R03662, EC 6.1.1.11). Catalysed by seryl-tRNA synthetase: GEI7407_0865.
  L-Threonine => L-Threonyl-tRNA(Thr). ATP + L-Threonine + tRNA(Thr) <=> AMP + Diphosphate + L-Threonyl-tRNA(Thr) (R03663, EC 6.1.1.3). Catalysed by threonyl-tRNA synthetase: GEI7407_0931.
  L-Tryptophan => L-Tryptophanyl-tRNA(Trp). ATP + L-Tryptophan + tRNA(Trp) <=> AMP + Diphosphate + L-Tryptophanyl-tRNA(Trp) (R03664, EC 6.1.1.2). Catalysed by tryptophanyl-tRNA synthetase: GEI7407_3008.
  L-Valine => L-Valyl-tRNA(Val). ATP + L-Valine + tRNA(Val) <=> AMP + Diphosphate + L-Valyl-tRNA(Val) (R03665, EC 6.1.1.9). Catalysed by valyl-tRNA synthetase: GEI7407_1380.
  L-Aspartate => L-Aspartyl-tRNA(Asp). tRNA(Asp) + L-Aspartate + ATP <=> L-Aspartyl-tRNA(Asp) + Diphosphate + AMP (R05577, EC 6.1.1.12). Catalysed by aspartyl-tRNA synthetase: GEI7407_0836.
  L-Glutamate => L-Glutamyl-tRNA(Glu). tRNA(Glu) + L-Glutamate + ATP <=> L-Glutamyl-tRNA(Glu) + Diphosphate + AMP (R05578, EC 6.1.1.17). Catalysed by glutamyl-tRNA synthetase: GEI7407_0842.
  L-Serine => L-Seryl-tRNA(Sec). ATP + L-Serine + tRNA(Sec) <=> AMP + Diphosphate + L-Seryl-tRNA(Sec) (R08218, EC 6.1.1.11). Catalysed by seryl-tRNA synthetase: GEI7407_0865.
